GMP biosynthesis in Altererythrobacter epoxidivorans

Class: Purine metabolism. Proteins placed by automatic annotation (unreviewed entries).

Sub-pathway: GMP from XMP (L-Gln route)
Step 1 of 1: GMP synthase (glutamine-hydrolyzing) (EC 6.3.5.2). Genes: guaA (AMC99_02303, A0A0M4M603)
  XMP + L-glutamine + ATP + H2O = GMP + L-glutamate + AMP + diphosphate + 2 H(+) [RHEA:11680]
